L-serine biosynthesis in Streptomyces griseoflavus Tu4000

Class: Amino-acid biosynthesis. Proteins placed by automatic annotation (unreviewed entries).

Sub-pathway: L-serine from 3-phospho-D-glycerate
Step 1 of 3: phosphoglycerate dehydrogenase (EC 1.1.1.95); 2-oxoglutarate reductase (EC 1.1.1.399). Genes: SSRG_01729 (D9XYU7)
  (2R)-3-phosphoglycerate + NAD(+) = 3-phosphooxypyruvate + NADH + H(+) [RHEA:12641]
  (R)-2-hydroxyglutarate + NAD(+) = 2-oxoglutarate + NADH + H(+) [RHEA:49612]
Step 2 of 3: phosphoserine transaminase (EC 2.6.1.52). Genes: serC (SSRG_03555, D9XTP9)
  O-phospho-L-serine + 2-oxoglutarate = 3-phosphooxypyruvate + L-glutamate [RHEA:14329]
  4-(phosphooxy)-L-threonine + 2-oxoglutarate = (R)-3-hydroxy-2-oxo-4-phosphooxybutanoate + L-glutamate [RHEA:16573]
Step 3 of 3: phosphoserine phosphatase (EC 3.1.3.3). Genes: SSRG_04918 (D9XS17)
  O-phospho-L-serine + H2O = L-serine + phosphate [RHEA:21208]
  O-phospho-D-serine + H2O = D-serine + phosphate [RHEA:24873]
